MapMan bin: Cytoskeleton organisation > microfilament network > actin-membrane compartment interaction > NET-type actin-membrane nexus protein families > actin-binding protein (NET3)
Species: Petunia axillaris
Database: MapMan bin assignment (PLAZA 5.0)
Identifier: 20.2.5.1.3
Parent bin: Cytoskeleton organisation > microfilament network > actin-membrane compartment interaction > NET-type actin-membrane nexus protein families

Genes assigned to this bin (2):
- Peaxi162Scf00067g00621
- Peaxi162Scf01039g00132
